Coenzyme A biosynthesis in Elizabethkingia meningoseptica

Class: Cofactor biosynthesis. Proteins placed by automatic annotation (unreviewed entries).

Sub-pathway: CoA from (R)-pantothenate
Step 1 of 5: pantothenate kinase (EC 2.7.1.33). Genes: coaX (BMF97_16990, A0A1T3KAW9)
  (R)-pantothenate + ATP = (R)-4'-phosphopantothenate + ADP + H(+) [RHEA:16373]
Step 3 of 5: phosphopantothenoylcysteine decarboxylase (EC 4.1.1.36); phosphopantothenate--cysteine ligase (CTP) (EC 6.3.2.5). Genes: coaBC (BMF97_16640, A0A1V3TVR8)
  N-[(R)-4-phosphopantothenoyl]-L-cysteine + H(+) = (R)-4'-phosphopantetheine + CO2 [RHEA:16793]
  (R)-4'-phosphopantothenate + L-cysteine + CTP = N-[(R)-4-phosphopantothenoyl]-L-cysteine + CMP + diphosphate + H(+) [RHEA:19397]
Step 4 of 5: pantetheine-phosphate adenylyltransferase (EC 2.7.7.3). Genes: coaD (BMF97_15520, A0A1V3TXC8)
  (R)-4'-phosphopantetheine + ATP + H(+) = 3'-dephospho-CoA + diphosphate [RHEA:19801]
Step 5 of 5: dephospho-CoA kinase (EC 2.7.1.24). Genes: coaE (BMF97_00585, A0A1V3U443)
  3'-dephospho-CoA + ATP = ADP + CoA + H(+) [RHEA:18245]
